Guanine degradation in Thauera propionica

Class: Purine metabolism. Proteins placed by automatic annotation (unreviewed entries).

Sub-pathway: xanthine from guanine
Step 1 of 1: guanine deaminase (EC 3.5.4.3). Genes: guaD (CGK74_10805, A0A235EXH9)
  guanine + H2O + H(+) = xanthine + NH4(+) [RHEA:14665]
